Unassigned in Corynebacterium tuscaniense DNF00037
Subsystem of AGORA2 Corynebacterium tuscaniense DNF00037, a genome-scale metabolic model of Corynebacterium tuscaniense DNF00037, version 2.01. It holds 3 reactions and 2 genes.

reaction | equation | compartment | EC | gene rule | PMID
r0339: ATP:(R)-Glycerate 3-Phosphotransferase Ec:2.7.1.31 | ATP + D-glycerate → 3-Phospho-D-glycerate + ADP + H+ | cytosol | 2.7.1.31 | HMPREF2129_RS00710 | -
r0422: Isocitrate:NADP+ Oxidoreductase (Decarboxylating) Ec:1.1.1.42 | Isocitrate + NADP+ ⇌ oxalatosuccinate(3-) + H+ + NADPH | cytosol | 1.1.1.42 | HMPREF2129_RS07465 | -
r0082: Oxalosuccinate:NADP+ Oxidoreductase (Decarboxylating) Ec:1.1.1.42 | oxalatosuccinate(3-) + H+ → 2-Oxoglutarate + CO2 | cytosol | 1.1.1.42 | HMPREF2129_RS07465 | -